Organism: Alectoria fallacina. Proteins placed by automatic annotation (unreviewed entries).

Member: pyridoxal 5'-phosphate synthase (glutamine hydrolyzing) (EC 4.3.3.6). Genes: SNZ1 (ALECFALPRED_010127, A0A8H3IC77)
  aldehydo-D-ribose 5-phosphate + D-glyceraldehyde 3-phosphate + L-glutamine = pyridoxal 5'-phosphate + L-glutamate + phosphate + 3 H2O + H(+) [RHEA:31507]

Pathway: pyridoxal 5'-phosphate biosynthesis (cofactor biosynthesis) in Alectoria fallacina.
